L-threonine degradation via oxydo-reductase pathway in Thalassoglobus polymorphus

Class: Amino-acid degradation. Proteins placed by automatic annotation (unreviewed entries).

Sub-pathway: glycine from L-threonine
Step 1 of 2: L-threonine 3-dehydrogenase (EC 1.1.1.103). Genes: tdh (Mal48_29300, A0A517QPW1)
  L-threonine + NAD(+) = (2S)-2-amino-3-oxobutanoate + NADH + H(+) [RHEA:13161]
Step 2 of 2: glycine C-acetyltransferase (EC 2.3.1.29). Genes: kbl (Mal48_29880, A0A517QQ77)
  glycine + acetyl-CoA = (2S)-2-amino-3-oxobutanoate + CoA [RHEA:20736]
